DNA replication in Nocardia macrotermitis

Class: Genetic information processing. Proteins placed by automatic annotation (unreviewed entries).

Member: ribonucleoside-diphosphate reductase (EC 1.17.4.1). Genes: nrdE1 (NRB20_63520, A0A7K0DBR3), nrdF2 (NRB20_63550, A0A7K0DC25)
  a 2'-deoxyribonucleoside 5'-diphosphate + [thioredoxin]-disulfide + H2O = a ribonucleoside 5'-diphosphate + [thioredoxin]-dithiol [RHEA:23252]
